Regulon: Pbr014125.1 targets
Species: Pyrus bretschneideri
Database: PlantRegMap
Method: promoter motif matches that lie in conserved elements or pass the FunTFBS conservation filter

Targets with a functional binding site (FunTFBS) (25):
Pbr038565.1, Pbr007227.1, Pbr007881.1, Pbr012507.1, Pbr006981.1, Pbr031217.1, Pbr033933.1, Pbr021990.1, Pbr028483.1, Pbr015192.1, Pbr035477.1, Pbr014483.1, Pbr028331.1, Pbr006125.1, Pbr032124.1, Pbr034000.1, Pbr027098.1, Pbr004332.1, Pbr013052.1, Pbr022004.1, Pbr005306.1, Pbr002682.1, Pbr014441.1, Pbr010126.1, Pbr030128.1

Targets with a motif in a conserved element (110):
Pbr013852.1, Pbr034048.1, Pbr012011.1, Pbr009708.1, Pbr017474.1, Pbr028007.1, Pbr002681.1, Pbr035883.1, Pbr014474.1, Pbr017735.1, Pbr005010.1, Pbr012950.1, Pbr006955.1, Pbr000752.1, Pbr009591.1, Pbr016318.1, Pbr035168.1, Pbr021952.1, Pbr007132.1, Pbr038828.1, Pbr023253.1, Pbr011490.1, Pbr001194.1, Pbr018486.1, Pbr004574.1,
Pbr011068.1, Pbr008764.1, Pbr004535.1, Pbr010243.1, Pbr007582.1, Pbr028326.1, Pbr003951.2, Pbr042268.1, Pbr000369.1, Pbr035064.1, Pbr038230.1, Pbr000868.1, Pbr038702.1, Pbr031818.1, Pbr012790.1, Pbr024455.1, Pbr017381.1, Pbr022795.1, Pbr030028.1, Pbr018834.1, Pbr014576.1, Pbr024451.1, Pbr007581.1, Pbr008345.1, Pbr008288.1,
Pbr011524.1, Pbr042910.1, Pbr022697.1, Pbr002620.1, Pbr015377.1, Pbr012436.1, Pbr028510.1, Pbr028287.1, Pbr003178.1, Pbr007783.2, Pbr029847.1, Pbr038346.1, Pbr024216.1, Pbr007779.1, Pbr000646.1, Pbr013926.2, Pbr006954.1, Pbr028857.1, Pbr033067.1, Pbr018672.1, Pbr038763.1, Pbr030829.1, Pbr028908.1, Pbr018648.1, Pbr012238.1,
Pbr033327.1, Pbr032275.1, Pbr019931.1, Pbr015077.1, Pbr039103.1, Pbr022534.1, Pbr031884.1, Pbr016134.1, Pbr013250.1, Pbr000521.1, Pbr000396.1, Pbr021646.1, Pbr029274.1, Pbr004296.1, Pbr004256.2, Pbr008846.1, Pbr006167.1, Pbr031624.1, Pbr036254.1, Pbr009892.1, Pbr012188.1, Pbr022871.1, Pbr013532.1, Pbr014591.1, Pbr007083.1,
Pbr039196.1, Pbr014806.1, Pbr028170.1, Pbr040334.1, Pbr007235.1, Pbr023534.1, Pbr037634.1, Pbr016224.1, Pbr008822.1, Pbr038142.1
